Pathway: Phenylalanine metabolism - Burkholderiales bacterium YL45
KEGG pathway bbay00360
Organism: Burkholderiales bacterium YL45 (Prokaryotes > Bacteria > Betaproteobacteria > unclassified Burkholderiales)
Genes are placed on KEGG's reference pathway by orthology. The organism may not use every step.
Class: Metabolism > Amino acid metabolism

[Reactions]
- Phenylpyruvate <=> L-Phenylalanine. L-Phenylalanine + 2-Oxoglutarate <=> Phenylpyruvate + L-Glutamate (R00694, EC 2.6.1.57, 2.6.1.9). Catalysed by histidinol-phosphate aminotransferase: A4V04_01485, A4V04_02645; aromatic-amino-acid transaminase: A4V04_13095.
- D-Phenylalanine => Phenylpyruvate. D-Phenylalanine + H2O + Quinone <=> Phenylpyruvate + Ammonia + Hydroquinone (R01374, EC 1.4.5.1). Catalysed by D-amino-acid dehydrogenase: A4V04_04270.
- 2-Phenylacetamide => Phenylacetic acid. 2-Phenylacetamide + H2O <=> Phenylacetic acid + Ammonia (R02540, EC 3.5.1.4). Catalysed by amidase: A4V04_08635.
